Purine nucleoside salvage in Solemya velesiana gill symbiont

Class: Purine metabolism. Proteins placed by automatic annotation (unreviewed entries).

Member: S-methyl-5'-thioinosine phosphorylase (EC 2.4.2.44). Genes: BOW51_02760 (A0A1T2KX74)
  S-methyl-5'-thioinosine + phosphate = 5-(methylsulfanyl)-alpha-D-ribose 1-phosphate + hypoxanthine [RHEA:30643]
